A KEGG organism pathway
Organism: Tolypothrix tenuis (Prokaryotes > Bacteria > Cyanobacteriota > Tolypothrix)
The steps and any description are KEGG's general ones. This genome's genes are matched to them by orthology.

Genes
NIES37_20560: phycobilisome protein [K02092]
NIES37_20570: allophycocyanin, beta subunit ApcB [K02093]
NIES37_20580: CpcD phycobilisome linker domain-containing protein [K02094]
NIES37_52200: phycobilisome protein [K02095]
apcE (NIES37_20550): (GenBank) phycobilisome core-membrane linker protein ApcE [K02096]
NIES37_31220: allophycocyanin beta subunit [K02097]
NIES37_01600: C-phycocyanin-1 alpha chain [K02284]
NIES37_23760: C-phycocyanin-1 alpha chain [K02284]
cpcA (NIES37_23820): (GenBank) phycocyanin alpha subunit [K02284]
NIES37_01590: phycocyanin beta subunit [K02285]
NIES37_23770: C-phycocyanin-1 beta chain [K02285]
NIES37_23830: C-phycocyanin-2 beta chain [K02285]
NIES37_01610: phycobilisome linker polypeptide CpcC2 [K02286]
NIES37_01620: phycobilisome linker polypeptide CpcC [K02286]
cpcC (NIES37_23800): (GenBank) Phycobilisome 32.1 kDa linker polypeptide [K02286]
cpcC2 (NIES37_23810): (GenBank) phycocyanin associated linker protein [K02286]
NIES37_01630: CpcD phycobilisome linker domain-containing protein [K02287]
cpcD (NIES37_14690): (GenBank) rod linker polypeptide CpcD [K02287]
NIES37_20990: CpcD phycobilisome linker domain-containing protein [K02287]
NIES37_23790: CpcD phycobilisome linker domain protein [K02287]
NIES37_23750: phycocyanobilin lyase alpha subunit [K02288; EC 4.4.1.32]
NIES37_23740: phycocyanin lyase [K02289; EC 4.4.1.32]
NIES37_08290: phycobilisome linker polypeptide CpcG2 [K02290]
NIES37_14640: phycobilisome rod-core linker polypeptide [K02290]
NIES37_20980: phycobilisome linker polypeptide [K02290]
NIES37_33100: phycobilisome protein [K05376]
NIES37_33090: phycobilisome protein [K05377]
NIES37_33370: phycobilisome linker polypeptide CpeC [K05378]
NIES37_33360: phycobilisome linker polypeptide [K05379]
cpeE (NIES37_33350): (GenBank) phycoerythrin-associated linker protein CpeE [K05380]
NIES37_33310: phycoerythrin-associated linker protein, CpeR [K05381]
NIES37_33340: putative phycoerythrin-associated linker protein, CpeS [K05382]
NIES37_33320: CpeT protein [K05383]
NIES37_33610: HEAT repeat-containing PBS lyase [K05384]
NIES37_33110: PBS lyase HEAT domain protein repeat-containing protein [K05385]
NIES37_33120: HEAT repeat-containing PBS lyase [K05386]

The pathway described above: Photosynthesis - antenna proteins - Tolypothrix tenuis
KEGG pathway ttq00196
Class: Metabolism > Energy metabolism

The chlorophyll-binding subunits of photosystems I and II are internal antenna light-harvesting proteins of oxygenic photosynthesis. The antenna proteins that exist in phycobilisomes in cyanobacteria and light-harvesting chlorophyll protein complexes in green plants act as peripheral antenna systems, enabling more efficient absorption of light energy.

Related pathways
Photosynthesis
